AGORA2 Erysipelatoclostridium ramosum ERR2221239: Methionine and cysteine metabolism
Organism: Erysipelatoclostridium ramosum ERR2221239
20 reactions and 19 genes.

- 5 Methyltetrahydropteroyltri L glutamate + S-Adenosyl-L-homocysteine + proton <=> S-Adenosyl-L-methionine + Tetrahydropteroyltri L glutamate in the cytosol. Methyltransferase (EC 2.1.1.-), encoded by ERR2221239.contigs.RAST.CDS.2259.
- S-Adenosyl-L-homocysteine + Water <=> Adenine + S-Ribosyl-L-homocysteine in the cytosol. S-adenosylhomocysteine nucleosidase reversible (EC 3.2.2.9), encoded by ERR2221239.contigs.RAST.CDS.2924 and ERR2221239.contigs.RAST.CDS.2924.
- S-Ribosyl-L-homocysteine => 4,5-dihydroxy-2,3-pentanedione + L-homocysteine in the cytosol. S-ribosylhomocysteine cleavage enzyme (EC 4.4.1.21), encoded by ERR2221239.contigs.RAST.CDS.668.
- O-Acetyl-L-homoserine + Reduced thioredoxin + thiosulfate(2-) <=> Acetate + proton + L-homocysteine + Sulfite + Oxidized thioredoxin in the cytosol. O-Acetyl-L-homoserine acetate-lyase (EC 2.5.1.49), encoded by ERR2221239.contigs.RAST.CDS.292 or ERR2221239.contigs.RAST.CDS.1951.
- O-Acetyl-L-serine + Reduced thioredoxin + thiosulfate(2-) <=> Acetate + L-cysteine + proton + Sulfite + Oxidized thioredoxin in the cytosol. cysteine synthase (Thiosulfate) (EC 2.5.1.47), encoded by ERR2221239.contigs.RAST.CDS.1944 or ERR2221239.contigs.RAST.CDS.1943.
- L-cysteine + Water => Hydrogen sulfide + Ammonium + Pyruvate in the cytosol. Cysteine Desulfhydrase (EC 4.4.1.1), encoded by ERR2221239.contigs.RAST.CDS.343 or ERR2221239.contigs.RAST.CDS.943 or ERR2221239.contigs.RAST.CDS.1552 or ERR2221239.contigs.RAST.CDS.382.
- O-Acetyl-L-homoserine + Hydrogen sulfide => Acetate + proton + L-homocysteine in the cytosol. O-acetylhomoserine (thiol)-lyase (EC 2.5.1.49), encoded by ERR2221239.contigs.RAST.CDS.1951 or ERR2221239.contigs.RAST.CDS.292.
- 5-Methyltetrahydrofolate + L-homocysteine <=> proton + L-methionine + 5,6,7,8-Tetrahydrofolate in the cytosol. 5-MethyltetrahydrofolateL-homocysteine S-methyltransferase (EC 2.1.1.13), encoded by ERR2221239.contigs.RAST.CDS.2374 or ERR2221239.contigs.RAST.CDS.2375.
- ATP + Water + L-methionine => S-Adenosyl-L-methionine + hydrogenphosphate + Diphosphate in the cytosol. Methionine Adenosyltransferase (EC 2.5.1.6), encoded by ERR2221239.contigs.RAST.CDS.2693.
- 5 Methyltetrahydropteroyltri L glutamate + L-homocysteine => L-methionine + Tetrahydropteroyltri L glutamate in the cytosol. 5 methyltetrahydropteroyltriglutamate homocysteine S methyltransferase (EC 2.1.1.14), encoded by ERR2221239.contigs.RAST.CDS.2259.
- O-Acetyl-L-serine + Hydrogen sulfide => Acetate + L-cysteine + proton in the cytosol. cysteine synthase (EC 2.5.1.47), encoded by ERR2221239.contigs.RAST.CDS.1943 or ERR2221239.contigs.RAST.CDS.1944.
- O-Acetyl-L-homoserine + L-cysteine => Acetate + L-cystathionine + proton in the cytosol. O-Acetyl-L-homoserine succinate-lyase (adding cysteine) (EC 2.5.1.48), encoded by ERR2221239.contigs.RAST.CDS.342.
- L-cystathionine + Water => L-homocysteine + Ammonium + Pyruvate in the cytosol. cystathionine b-lyase (EC 4.4.1.8), encoded by ERR2221239.contigs.RAST.CDS.382 or ERR2221239.contigs.RAST.CDS.1552 or ERR2221239.contigs.RAST.CDS.943 or ERR2221239.contigs.RAST.CDS.343.
- L-cysteine + O-Succinyl-L-homoserine <=> L-cystathionine + proton + Succinate in the cytosol. O-succinylhomoserine lyase reversible (EC 4.2.99.9), encoded by ERR2221239.contigs.RAST.CDS.342.
- Hydrogen sulfide + O-Succinyl-L-homoserine => proton + L-homocysteine + Succinate in the cytosol. O-succinylhomoserine lyase (H2S), irreversible (EC 4.2.99.9), encoded by ERR2221239.contigs.RAST.CDS.292 or ERR2221239.contigs.RAST.CDS.1951.
- L-homoserine + Succinyl-CoA => Coenzyme A + O-Succinyl-L-homoserine in the cytosol. homoserine O-succinyltransferase (EC 2.3.1.46), encoded by ERR2221239.contigs.RAST.CDS.116.
- Water + O-Succinyl-L-homoserine => 2-Oxobutanoate + proton + Ammonium + Succinate in the cytosol. O-succinylhomoserine lyase (elimination), encoded by ERR2221239.contigs.RAST.CDS.342.
- Acetyl-CoA + L-serine => O-Acetyl-L-serine + Coenzyme A in the cytosol. Serine acetyltransferase (EC 2.3.1.30), encoded by ERR2221239.contigs.RAST.CDS.573.
- 2-keto-4-methylthiobutyrate + L-glutamate => 2-Oxoglutarate + L-methionine in the cytosol. 2-keto-4-methylthiobutyrate transamination (EC 2.6.1.5, 2.6.1.57), encoded by ERR2221239.contigs.RAST.CDS.563.
- L-serine => Ammonium + Pyruvate in the cytosol. L-Serine Ammonia-Lyase Ec:4.3.1.17, encoded by ERR2221239.contigs.RAST.CDS.2428 and ERR2221239.contigs.RAST.CDS.2428.